# Protein homeostasis > ubiquitin-proteasome system > membrane-associated protein degradation > inner nuclear membrane-associated protein degradation (INMAD)

Organism: Medicago truncatula
Source: MapMan bin assignment (PLAZA 5.0)

Protein homeostasis > ubiquitin-proteasome system > membrane-associated protein degradation > inner nuclear membrane-associated protein degradation (INMAD) > substrate-to-CDC48 bridging factor (PUX3/4/5) (2):
Medtr5g085870, Medtr2g024420

Identifier: 19.2.4.5
Parent bin: Protein homeostasis > ubiquitin-proteasome system > membrane-associated protein degradation
Child terms with annotated genes: Protein homeostasis > ubiquitin-proteasome system > membrane-associated protein degradation > inner nuclear membrane-associated protein degradation (INMAD) > substrate-to-CDC48 bridging factor (PUX3/4/5) (2)
